Murein Biosynthesis in Paenibacillus bovis BD3526
Subsystem of EMBL GEMs Paenibacillus bovis BD3526, a genome-scale metabolic model of Paenibacillus bovis BD3526. It holds 7 reactions and 4 genes.
The model file names no subsystems; reactions are grouped by the subsystem or pathway that their identifiers have in BiGG, VMH, KEGG or MetaCyc, so a group may be only a fragment of its pathway.

1. Murein D,D-carboxypeptidase (murein5p3p) (periplasm), EC 3.4.16.4
   H2O + Two linked disacharide pentapeptide and tripeptide murein units (uncrosslinked, middle of chain) -> D-Alanine + Two linked disacharide tetrapeptide and tripeptide murein units (uncrosslinked, middle of chain)  (periplasm)
   Genes: WP_082472101.1

2. Murein polymerizing transglycosylase
   2 Undecaprenyl-diphospho-N-acetylmuramoyl-(N-acetylglucosamine)-L-ala-D-glu-meso-2,6-diaminopimeloyl-D-ala-D-ala [cytosol] -> 2 H+ [cytosol] + 2 Undecaprenyl diphosphate [cytosol] + Two linked disacharide pentapeptide murein units (uncrosslinked, middle of chain) [periplasm]
   Genes: WP_060535348.1 or WP_060535790.1

3. Murein crosslinking transpeptidase 1A:(A2pm->D-ala) (periplasm)
   Two linked disacharide pentapeptide murein units (uncrosslinked, middle of chain) -> D-Alanine + Two disacharide linked murein units, pentapeptide crosslinked tetrapeptide (A2pm->D-ala) (middle of chain)  (periplasm)
   Genes: WP_060536283.1

4. Murein D,D-carboxypeptidase (murein5px4p) (periplasm), EC 3.4.16.4
   H2O + Two disacharide linked murein units, pentapeptide crosslinked tetrapeptide (A2pm->D-ala) (middle of chain) -> D-Alanine + Two disacharide linked murein units, tetrapeptide corsslinked tetrapeptide (A2pm->D-ala) (middle of chain)  (periplasm)
   Genes: WP_082472101.1

5. Murein crosslinking transpeptidase 1B:(A2pm->A2pm) (periplasm)
   Two linked disacharide pentapeptide murein units (uncrosslinked, middle of chain) -> D-Alanyl-D-alanine + Two disacharide linked murein units, pentapeptide corsslinked tripeptide (A2pm->A2pm) (middle of chain)  (periplasm)
   Genes: WP_060536283.1

6. Murein D,D-carboxypeptidase (murein5p5p) (periplasm), EC 3.4.16.4
   H2O + Two linked disacharide pentapeptide murein units (uncrosslinked, middle of chain) -> D-Alanine + Two linked disacharide pentapeptide and tetrapeptide murein units (uncrosslinked, middle of chain)  (periplasm)
   Genes: WP_082472101.1

7. Murein D,D-carboxypeptidase (murein5p4p) (periplasm), EC 3.4.16.4
   H2O + Two linked disacharide pentapeptide and tetrapeptide murein units (uncrosslinked, middle of chain) -> D-Alanine + Two linked disacharide tetrapeptide murein units (uncrosslinked, middle of chain)  (periplasm)
   Genes: WP_082472101.1